One subsystem of EMBL GEMs Methylomarinum vadi IT 4, a genome-scale metabolic model of Methylomarinum vadi IT 4: 7 reactions and 4 genes.
The model file names no subsystems; reactions are grouped by the subsystem or pathway that their identifiers have in BiGG, VMH, KEGG or MetaCyc, so a group may be only a fragment of its pathway.

reaction | equation | compartment | EC | gene rule | PMID
Hydroxymethylpyrimidine kinase (CTP) | 4-Amino-5-hydroxymethyl-2-methylpyrimidine + CTP → 4-Amino-2-methyl-5-phosphomethylpyrimidine + CDP + H+ | cytosol | - | WP_031433392.1 | -
Hydroxymethylpyrimidine kinase (UTP) | 4-Amino-5-hydroxymethyl-2-methylpyrimidine + UTP → 4-Amino-2-methyl-5-phosphomethylpyrimidine + H+ + UDP | cytosol | - | WP_031433392.1 | -
Hydroxymethylpyrimidine kinase (GTP) | 4-Amino-5-hydroxymethyl-2-methylpyrimidine + GTP → 4-Amino-2-methyl-5-phosphomethylpyrimidine + GDP + H+ | cytosol | - | WP_031433392.1 | -
2C-methyl-D-erythritol 2,4 cyclodiphosphate dehydratase | 2-C-methyl-D-erythritol 2,4-cyclodiphosphate + H+ + Ferredoxin (reduced form 4:2) → 1-hydroxy-2-methyl-2-(E)-butenyl 4-diphosphate + H2O + Ferredoxin (oxidized form 4:2) | cytosol | - | WP_031432786.1 | -
5,10-methylenetetrahydrofolate reductase (FADH2) | FADH2 + H+ + 5,10-Methylenetetrahydrofolate → 5-Methyltetrahydrofolate + FAD | cytosol | 1.7.99.5 | - | -
Phosphopantothenate-cysteine ligase | D-4'-Phosphopantothenate + CTP + L-Cysteine → N-((R)-4-Phosphopantothenoyl)-L-cysteine + CDP + H+ + Phosphate | cytosol | 6.3.2.5 | WP_031434755.1 | -
Protoporphyrinogen oxidase (anaerobic, menaquinone) | 3 Menaquinone 8 + Protoporphyrinogen IX → 3 Menaquinol 8 + Protoporphyrin | cytosol | - | WP_031434210.1 | -

Genes: WP_031433392.1, WP_031432786.1, WP_031434755.1, WP_031434210.1

Subsystem: Vitamins and Cofactor Biosynthesis